ONIVA04G09120 targets (part 4 of 8)
Oryza nivara, PlantRegMap

Method: promoter scan with the factor's binding motif, no further support

Genes with the motif in their promoter, continued:
ONIVA03G42520, ONIVA03G42540, ONIVA03G42570, ONIVA03G42580, ONIVA03G42590, ONIVA03G42610, ONIVA03G42620, ONIVA03G42630, ONIVA03G42640, ONIVA03G42650, ONIVA03G42670, ONIVA03G42680, ONIVA03G42760, ONIVA03G42770, ONIVA03G42830, ONIVA03G42870, ONIVA03G42880, ONIVA03G42900, ONIVA03G42910, ONIVA03G42930, ONIVA03G42960, ONIVA03G42980, ONIVA03G43010, ONIVA03G43030, ONIVA03G43060,
ONIVA03G43070, ONIVA03G43100, ONIVA03G43110, ONIVA03G43130, ONIVA03G43140, ONIVA03G43150, ONIVA03G43210, ONIVA03G43220, ONIVA03G43230, ONIVA03G43240, ONIVA03G43250, ONIVA03G43260, ONIVA03G43300, ONIVA03G43320, ONIVA03G43340, ONIVA03G43350, ONIVA03G43360, ONIVA03G43380, ONIVA03G43390, ONIVA03G43430, ONIVA03G43440, ONIVA03G43450, ONIVA03G43460, ONIVA03G43480, ONIVA03G43490,
ONIVA03G43510, ONIVA03G43520, ONIVA03G43530, ONIVA03G43550, ONIVA03G43620, ONIVA03G43630, ONIVA03G43660, ONIVA03G43690, ONIVA03G43700, ONIVA03G43730, ONIVA03G43740, ONIVA03G43760, ONIVA03G43770, ONIVA03G43820, ONIVA03G43850, ONIVA03G43870, ONIVA03G43890, ONIVA03G43930, ONIVA03G43950, ONIVA03G44060, ONIVA03G44070, ONIVA04G00010, ONIVA04G00070, ONIVA04G00080, ONIVA04G00090,
ONIVA04G00110, ONIVA04G00120, ONIVA04G00130, ONIVA04G00200, ONIVA04G00240, ONIVA04G00250, ONIVA04G00300, ONIVA04G00310, ONIVA04G00400, ONIVA04G00460, ONIVA04G00480, ONIVA04G00490, ONIVA04G00500, ONIVA04G00510, ONIVA04G00600, ONIVA04G00610, ONIVA04G00620, ONIVA04G00640, ONIVA04G00650, ONIVA04G00680, ONIVA04G00690, ONIVA04G00700, ONIVA04G00770, ONIVA04G00830, ONIVA04G00870,
ONIVA04G00960, ONIVA04G00980, ONIVA04G01040, ONIVA04G01090, ONIVA04G01110, ONIVA04G01120, ONIVA04G01150, ONIVA04G01180, ONIVA04G01220, ONIVA04G01240, ONIVA04G01250, ONIVA04G01260, ONIVA04G01330, ONIVA04G01340, ONIVA04G01420, ONIVA04G01450, ONIVA04G01470, ONIVA04G01500, ONIVA04G01520, ONIVA04G01610, ONIVA04G01680, ONIVA04G01690, ONIVA04G01770, ONIVA04G01780, ONIVA04G01790,
ONIVA04G01880, ONIVA04G01930, ONIVA04G01960, ONIVA04G02000, ONIVA04G02010, ONIVA04G02050, ONIVA04G02090, ONIVA04G02100, ONIVA04G02130, ONIVA04G02140, ONIVA04G02150, ONIVA04G02160, ONIVA04G02180, ONIVA04G02200, ONIVA04G02270, ONIVA04G02280, ONIVA04G02340, ONIVA04G02360, ONIVA04G02430, ONIVA04G02440, ONIVA04G02450, ONIVA04G02490, ONIVA04G02510, ONIVA04G02520, ONIVA04G02560,
ONIVA04G02570, ONIVA04G02590, ONIVA04G02690, ONIVA04G02700, ONIVA04G02730, ONIVA04G02760, ONIVA04G02780, ONIVA04G02830, ONIVA04G02860, ONIVA04G02870, ONIVA04G02890, ONIVA04G03030, ONIVA04G03040, ONIVA04G03070, ONIVA04G03080, ONIVA04G03090, ONIVA04G03130, ONIVA04G03180, ONIVA04G03200, ONIVA04G03280, ONIVA04G03290, ONIVA04G03300, ONIVA04G03340, ONIVA04G03350, ONIVA04G03360,
ONIVA04G03370, ONIVA04G03400, ONIVA04G03410, ONIVA04G03420, ONIVA04G03440, ONIVA04G03480, ONIVA04G03490, ONIVA04G03520, ONIVA04G03540, ONIVA04G03550, ONIVA04G03570, ONIVA04G03620, ONIVA04G03630, ONIVA04G03650, ONIVA04G03680, ONIVA04G03690, ONIVA04G03710, ONIVA04G03740, ONIVA04G03750, ONIVA04G03760, ONIVA04G03770, ONIVA04G03790, ONIVA04G03800, ONIVA04G03820, ONIVA04G03880,
ONIVA04G03900, ONIVA04G03910, ONIVA04G04020, ONIVA04G04030, ONIVA04G04050, ONIVA04G04060, ONIVA04G04070, ONIVA04G04080, ONIVA04G04090, ONIVA04G04100, ONIVA04G04130, ONIVA04G04140, ONIVA04G04160, ONIVA04G04170, ONIVA04G04230, ONIVA04G04240, ONIVA04G04290, ONIVA04G04390, ONIVA04G04430, ONIVA04G04440, ONIVA04G04460, ONIVA04G04480, ONIVA04G04500, ONIVA04G04540, ONIVA04G04580,
ONIVA04G04590, ONIVA04G04610, ONIVA04G04620, ONIVA04G04640, ONIVA04G04660, ONIVA04G04670, ONIVA04G04680, ONIVA04G04690, ONIVA04G04700, ONIVA04G04710, ONIVA04G04740, ONIVA04G04750, ONIVA04G04760, ONIVA04G04770, ONIVA04G04850, ONIVA04G04910, ONIVA04G04930, ONIVA04G04940, ONIVA04G04960, ONIVA04G04970, ONIVA04G04990, ONIVA04G05050, ONIVA04G05090, ONIVA04G05100, ONIVA04G05170,
ONIVA04G05200, ONIVA04G05210, ONIVA04G05280, ONIVA04G05290, ONIVA04G05300, ONIVA04G05330, ONIVA04G05350, ONIVA04G05370, ONIVA04G05380, ONIVA04G05390, ONIVA04G05410, ONIVA04G05460, ONIVA04G05480, ONIVA04G05490, ONIVA04G05500, ONIVA04G05520, ONIVA04G05540, ONIVA04G05550, ONIVA04G05560, ONIVA04G05730, ONIVA04G05750, ONIVA04G05770, ONIVA04G05780, ONIVA04G05800, ONIVA04G05810,
ONIVA04G05870, ONIVA04G05880, ONIVA04G05910, ONIVA04G05920, ONIVA04G05940, ONIVA04G06020, ONIVA04G06040, ONIVA04G06050, ONIVA04G06100, ONIVA04G06110, ONIVA04G06130, ONIVA04G06140, ONIVA04G06150, ONIVA04G06170, ONIVA04G06200, ONIVA04G06210, ONIVA04G06220, ONIVA04G06230, ONIVA04G06250, ONIVA04G06290, ONIVA04G06330, ONIVA04G06390, ONIVA04G06400, ONIVA04G06450, ONIVA04G06460,
ONIVA04G06490, ONIVA04G06500, ONIVA04G06510, ONIVA04G06520, ONIVA04G06560, ONIVA04G06570, ONIVA04G06580, ONIVA04G06690, ONIVA04G06700, ONIVA04G06710, ONIVA04G06720, ONIVA04G06730, ONIVA04G06760, ONIVA04G06770, ONIVA04G06780, ONIVA04G06790, ONIVA04G06850, ONIVA04G06860, ONIVA04G06880, ONIVA04G06900, ONIVA04G06910, ONIVA04G06920, ONIVA04G06930, ONIVA04G06940, ONIVA04G06960,
ONIVA04G06990, ONIVA04G07000, ONIVA04G07010, ONIVA04G07020, ONIVA04G07030, ONIVA04G07100, ONIVA04G07140, ONIVA04G07160, ONIVA04G07170, ONIVA04G07280, ONIVA04G07290, ONIVA04G07310, ONIVA04G07490, ONIVA04G07530, ONIVA04G07640, ONIVA04G07690, ONIVA04G07700, ONIVA04G07730, ONIVA04G07750, ONIVA04G07810, ONIVA04G07870, ONIVA04G07890, ONIVA04G07910, ONIVA04G07930, ONIVA04G07940,
ONIVA04G07950, ONIVA04G08060, ONIVA04G08070, ONIVA04G08090, ONIVA04G08120, ONIVA04G08130, ONIVA04G08140, ONIVA04G08180, ONIVA04G08210, ONIVA04G08230, ONIVA04G08270, ONIVA04G08300, ONIVA04G08320, ONIVA04G08340, ONIVA04G08400, ONIVA04G08430, ONIVA04G08440, ONIVA04G08450, ONIVA04G08510, ONIVA04G08520, ONIVA04G08580, ONIVA04G08590, ONIVA04G08620, ONIVA04G08630, ONIVA04G08650,
ONIVA04G08660, ONIVA04G08670, ONIVA04G08690, ONIVA04G08700, ONIVA04G08720, ONIVA04G08790, ONIVA04G08830, ONIVA04G08900, ONIVA04G08910, ONIVA04G08920, ONIVA04G09020, ONIVA04G09090, ONIVA04G09100, ONIVA04G09110, ONIVA04G09120, ONIVA04G09130, ONIVA04G09170, ONIVA04G09180, ONIVA04G09200, ONIVA04G09220, ONIVA04G09240, ONIVA04G09290, ONIVA04G09310, ONIVA04G09320, ONIVA04G09330,
ONIVA04G09350, ONIVA04G09420, ONIVA04G09430, ONIVA04G09440, ONIVA04G09450, ONIVA04G09480, ONIVA04G09490, ONIVA04G09500, ONIVA04G09510, ONIVA04G09520, ONIVA04G09600, ONIVA04G09630, ONIVA04G09640, ONIVA04G09650, ONIVA04G09680, ONIVA04G09690, ONIVA04G09730, ONIVA04G09790, ONIVA04G09820, ONIVA04G09850, ONIVA04G09870, ONIVA04G09880, ONIVA04G09910, ONIVA04G09920, ONIVA04G09940,
ONIVA04G09980, ONIVA04G09990, ONIVA04G10010, ONIVA04G10030, ONIVA04G10050, ONIVA04G10060, ONIVA04G10080, ONIVA04G10110, ONIVA04G10140, ONIVA04G10150, ONIVA04G10160, ONIVA04G10170, ONIVA04G10180, ONIVA04G10200, ONIVA04G10260, ONIVA04G10270, ONIVA04G10320, ONIVA04G10330, ONIVA04G10340, ONIVA04G10350, ONIVA04G10360, ONIVA04G10370, ONIVA04G10430, ONIVA04G10440, ONIVA04G10490,
ONIVA04G10500, ONIVA04G10510, ONIVA04G10520, ONIVA04G10540, ONIVA04G10570, ONIVA04G10620, ONIVA04G10630, ONIVA04G10650, ONIVA04G10670, ONIVA04G10690, ONIVA04G10710, ONIVA04G10720, ONIVA04G10750, ONIVA04G10760, ONIVA04G10790, ONIVA04G10810, ONIVA04G10840, ONIVA04G10850, ONIVA04G10860, ONIVA04G10880, ONIVA04G10920, ONIVA04G10940, ONIVA04G10960, ONIVA04G10980, ONIVA04G11030,
ONIVA04G11050, ONIVA04G11070, ONIVA04G11080, ONIVA04G11110, ONIVA04G11120, ONIVA04G11130, ONIVA04G11140, ONIVA04G11150, ONIVA04G11180, ONIVA04G11190, ONIVA04G11210, ONIVA04G11220, ONIVA04G11270, ONIVA04G11300, ONIVA04G11310, ONIVA04G11320, ONIVA04G11330, ONIVA04G11340, ONIVA04G11350, ONIVA04G11360, ONIVA04G11370, ONIVA04G11380, ONIVA04G11430, ONIVA04G11440, ONIVA04G11510,
ONIVA04G11530, ONIVA04G11550, ONIVA04G11560, ONIVA04G11570, ONIVA04G11590, ONIVA04G11600, ONIVA04G11610, ONIVA04G11620, ONIVA04G11630, ONIVA04G11640, ONIVA04G11660, ONIVA04G11680, ONIVA04G11730, ONIVA04G11740, ONIVA04G11750, ONIVA04G11760, ONIVA04G11810, ONIVA04G11820, ONIVA04G11830, ONIVA04G11840, ONIVA04G11850, ONIVA04G11890, ONIVA04G11910, ONIVA04G11920, ONIVA04G11950,
ONIVA04G11970, ONIVA04G12020, ONIVA04G12040, ONIVA04G12050, ONIVA04G12060, ONIVA04G12070, ONIVA04G12100, ONIVA04G12160, ONIVA04G12170, ONIVA04G12180, ONIVA04G12200, ONIVA04G12250, ONIVA04G12260, ONIVA04G12270, ONIVA04G12310, ONIVA04G12360, ONIVA04G12370, ONIVA04G12390, ONIVA04G12400, ONIVA04G12430, ONIVA04G12490, ONIVA04G12510, ONIVA04G12520, ONIVA04G12600, ONIVA04G12610,
ONIVA04G12640, ONIVA04G12650, ONIVA04G12660, ONIVA04G12680, ONIVA04G12690, ONIVA04G12750, ONIVA04G12780, ONIVA04G12790, ONIVA04G12810, ONIVA04G12820, ONIVA04G12830, ONIVA04G12890, ONIVA04G12920, ONIVA04G12930, ONIVA04G12940, ONIVA04G12960, ONIVA04G12980, ONIVA04G12990, ONIVA04G13020, ONIVA04G13030, ONIVA04G13080, ONIVA04G13110, ONIVA04G13180, ONIVA04G13200, ONIVA04G13240,
ONIVA04G13250, ONIVA04G13260, ONIVA04G13270, ONIVA04G13280, ONIVA04G13290, ONIVA04G13310, ONIVA04G13320, ONIVA04G13390, ONIVA04G13400, ONIVA04G13410, ONIVA04G13420, ONIVA04G13450, ONIVA04G13490, ONIVA04G13510, ONIVA04G13540, ONIVA04G13550, ONIVA04G13570, ONIVA04G13600, ONIVA04G13610, ONIVA04G13630, ONIVA04G13660, ONIVA04G13720, ONIVA04G13770, ONIVA04G13780, ONIVA04G13810,
ONIVA04G13820, ONIVA04G13830, ONIVA04G13840, ONIVA04G13850, ONIVA04G13890, ONIVA04G13950, ONIVA04G13960, ONIVA04G13970, ONIVA04G13980, ONIVA04G14050, ONIVA04G14080, ONIVA04G14100, ONIVA04G14110, ONIVA04G14120, ONIVA04G14140, ONIVA04G14150, ONIVA04G14190, ONIVA04G14200, ONIVA04G14220, ONIVA04G14240, ONIVA04G14270, ONIVA04G14280, ONIVA04G14300, ONIVA04G14320, ONIVA04G14330,
ONIVA04G14340, ONIVA04G14350, ONIVA04G14360, ONIVA04G14390, ONIVA04G14420, ONIVA04G14430, ONIVA04G14460, ONIVA04G14480, ONIVA04G14500, ONIVA04G14530, ONIVA04G14540, ONIVA04G14580, ONIVA04G14600, ONIVA04G14610, ONIVA04G14640, ONIVA04G14650, ONIVA04G14660, ONIVA04G14670, ONIVA04G14680, ONIVA04G14720, ONIVA04G14740, ONIVA04G14810, ONIVA04G14830, ONIVA04G14840, ONIVA04G14850,
ONIVA04G14860, ONIVA04G14890, ONIVA04G14920, ONIVA04G14940, ONIVA04G14950, ONIVA04G14960, ONIVA04G14990, ONIVA04G15000, ONIVA04G15030, ONIVA04G15040, ONIVA04G15080, ONIVA04G15090, ONIVA04G15100, ONIVA04G15150, ONIVA04G15160, ONIVA04G15210, ONIVA04G15230, ONIVA04G15240, ONIVA04G15270, ONIVA04G15290, ONIVA04G15300, ONIVA04G15310, ONIVA04G15340, ONIVA04G15440, ONIVA04G15470,
ONIVA04G15490, ONIVA04G15500, ONIVA04G15510, ONIVA04G15530, ONIVA04G15550, ONIVA04G15580, ONIVA04G15610, ONIVA04G15620, ONIVA04G15660, ONIVA04G15690, ONIVA04G15730, ONIVA04G15750, ONIVA04G15760, ONIVA04G15780, ONIVA04G15830, ONIVA04G15850, ONIVA04G15870, ONIVA04G15900, ONIVA04G15920, ONIVA04G15930, ONIVA04G15950, ONIVA04G15960, ONIVA04G15990, ONIVA04G16040, ONIVA04G16050,
ONIVA04G16060, ONIVA04G16150, ONIVA04G16180, ONIVA04G16240, ONIVA04G16260, ONIVA04G16270, ONIVA04G16300, ONIVA04G16320, ONIVA04G16340, ONIVA04G16350, ONIVA04G16360, ONIVA04G16370, ONIVA04G16390, ONIVA04G16440, ONIVA04G16450, ONIVA04G16500, ONIVA04G16510, ONIVA04G16540, ONIVA04G16550, ONIVA04G16580, ONIVA04G16600, ONIVA04G16630, ONIVA04G16660, ONIVA04G16670, ONIVA04G16680,
ONIVA04G16700, ONIVA04G16710, ONIVA04G16720, ONIVA04G16750, ONIVA04G16770, ONIVA04G16780, ONIVA04G16800, ONIVA04G16810, ONIVA04G16840, ONIVA04G16870, ONIVA04G16900, ONIVA04G16920, ONIVA04G16930, ONIVA04G16950, ONIVA04G16960, ONIVA04G16970, ONIVA04G17010, ONIVA04G17030, ONIVA04G17080, ONIVA04G17090, ONIVA04G17150, ONIVA04G17160, ONIVA04G17200, ONIVA04G17210, ONIVA04G17230,
ONIVA04G17280, ONIVA04G17340, ONIVA04G17350, ONIVA04G17480, ONIVA04G17510, ONIVA04G17530, ONIVA04G17540, ONIVA04G17570, ONIVA04G17590, ONIVA04G17600, ONIVA04G17630, ONIVA04G17640, ONIVA04G17650, ONIVA04G17660, ONIVA04G17670, ONIVA04G17710, ONIVA04G17730, ONIVA04G17770, ONIVA04G17780, ONIVA04G17810, ONIVA04G17830, ONIVA04G17900, ONIVA04G17960, ONIVA04G18000, ONIVA04G18020,
ONIVA04G18160, ONIVA04G18240, ONIVA04G18250, ONIVA04G18270, ONIVA04G18290, ONIVA04G18340, ONIVA04G18350, ONIVA04G18380, ONIVA04G18470, ONIVA04G18490, ONIVA04G18510, ONIVA04G18520, ONIVA04G18570, ONIVA04G18580, ONIVA04G18630, ONIVA04G18650, ONIVA04G18660, ONIVA04G18690, ONIVA04G18710, ONIVA04G18730, ONIVA04G18750, ONIVA04G18760, ONIVA04G18770, ONIVA04G18810, ONIVA04G18830,
ONIVA04G18860, ONIVA04G18890, ONIVA04G18900, ONIVA04G18930, ONIVA04G18950, ONIVA04G18960, ONIVA04G18990, ONIVA04G19010, ONIVA04G19020, ONIVA04G19030, ONIVA04G19040, ONIVA04G19050, ONIVA04G19090, ONIVA04G19100, ONIVA04G19110, ONIVA04G19130, ONIVA04G19190, ONIVA04G19210, ONIVA04G19220, ONIVA04G19290, ONIVA04G19310, ONIVA04G19340, ONIVA04G19350, ONIVA04G19360, ONIVA04G19420,
ONIVA04G19440, ONIVA04G19450, ONIVA04G19480, ONIVA04G19510, ONIVA04G19530, ONIVA04G19540, ONIVA04G19590, ONIVA04G19620, ONIVA04G19700, ONIVA04G19720, ONIVA04G19780, ONIVA04G19790, ONIVA04G19800, ONIVA04G19840, ONIVA04G19910, ONIVA04G19920, ONIVA04G19960, ONIVA04G19990, ONIVA04G20000, ONIVA04G20030, ONIVA04G20130, ONIVA04G20170, ONIVA04G20220, ONIVA04G20270, ONIVA04G20280,
ONIVA04G20300, ONIVA04G20320, ONIVA04G20330, ONIVA04G20400, ONIVA04G20410, ONIVA04G20440, ONIVA04G20460, ONIVA04G20490, ONIVA04G20500, ONIVA04G20520, ONIVA04G20530, ONIVA04G20570, ONIVA04G20600, ONIVA04G20610, ONIVA04G20620, ONIVA04G20640, ONIVA04G20680, ONIVA04G20750, ONIVA04G20760, ONIVA04G20770, ONIVA04G20810, ONIVA04G20820, ONIVA04G20830, ONIVA04G20870, ONIVA04G20880,
ONIVA04G20890, ONIVA04G20990, ONIVA04G21000, ONIVA04G21010, ONIVA04G21040, ONIVA04G21070, ONIVA04G21100, ONIVA04G21110, ONIVA04G21140, ONIVA04G21150, ONIVA04G21170, ONIVA04G21190, ONIVA04G21220, ONIVA04G21230, ONIVA04G21240, ONIVA04G21250, ONIVA04G21330, ONIVA04G21350, ONIVA04G21370, ONIVA04G21390, ONIVA04G21400, ONIVA04G21430, ONIVA04G21460, ONIVA04G21470, ONIVA04G21480,
ONIVA04G21490, ONIVA04G21510, ONIVA04G21520, ONIVA04G21530, ONIVA04G21540, ONIVA04G21550, ONIVA04G21560, ONIVA04G21590, ONIVA04G21600, ONIVA04G21620, ONIVA04G21630, ONIVA04G21660, ONIVA04G21670, ONIVA04G21680, ONIVA04G21690, ONIVA04G21700, ONIVA04G21740, ONIVA04G21750, ONIVA04G21780, ONIVA04G21790, ONIVA04G21810, ONIVA04G21820, ONIVA04G21840, ONIVA04G21850, ONIVA04G21890,
ONIVA04G21900, ONIVA04G21910, ONIVA04G21980, ONIVA04G22030, ONIVA04G22050, ONIVA04G22060, ONIVA04G22070, ONIVA04G22250, ONIVA04G22260, ONIVA04G22270, ONIVA04G22290, ONIVA04G22310, ONIVA04G22320, ONIVA04G22330, ONIVA04G22340, ONIVA04G22350, ONIVA04G22390, ONIVA04G22410, ONIVA04G22420, ONIVA04G22440, ONIVA04G22450, ONIVA04G22470, ONIVA04G22540, ONIVA04G22550, ONIVA04G22580,
ONIVA04G22620, ONIVA04G22670, ONIVA04G22690, ONIVA04G22700, ONIVA04G22710, ONIVA04G22720, ONIVA04G22770, ONIVA04G22830, ONIVA04G22910, ONIVA04G22920, ONIVA04G22960, ONIVA04G22970, ONIVA04G23020, ONIVA04G23030, ONIVA04G23050, ONIVA04G23090, ONIVA04G23120, ONIVA04G23130, ONIVA04G23160, ONIVA04G23180, ONIVA04G23210, ONIVA04G23240, ONIVA04G23280, ONIVA04G23310, ONIVA04G23350,
ONIVA04G23360, ONIVA04G23370, ONIVA04G23400, ONIVA04G23430, ONIVA04G23490, ONIVA04G23510, ONIVA04G23520, ONIVA04G23610, ONIVA04G23650, ONIVA04G23670, ONIVA04G23690, ONIVA04G23730, ONIVA04G23760, ONIVA04G23780, ONIVA04G23800, ONIVA04G23830, ONIVA04G23850, ONIVA04G23860, ONIVA04G23870, ONIVA04G23880, ONIVA04G23920, ONIVA04G23930, ONIVA04G23940, ONIVA04G23960, ONIVA04G23970,
ONIVA04G23980, ONIVA04G24000, ONIVA04G24030, ONIVA04G24070, ONIVA04G24090, ONIVA04G24120, ONIVA04G24150, ONIVA04G24180, ONIVA04G24210, ONIVA04G24240, ONIVA04G24250, ONIVA04G24260, ONIVA04G24330, ONIVA04G24350, ONIVA04G24360, ONIVA04G24370, ONIVA04G24380, ONIVA04G24390, ONIVA04G24410, ONIVA04G24430, ONIVA04G24450, ONIVA04G24500, ONIVA04G24520, ONIVA04G24530, ONIVA04G24550,
ONIVA04G24560, ONIVA04G24580, ONIVA04G24640, ONIVA04G24750, ONIVA04G24770, ONIVA04G24780, ONIVA04G24790, ONIVA04G24830, ONIVA04G24890, ONIVA04G24900, ONIVA04G24910, ONIVA04G24920, ONIVA04G24940, ONIVA04G25020, ONIVA04G25070, ONIVA04G25120, ONIVA04G25130, ONIVA04G25140, ONIVA04G25170, ONIVA04G25190, ONIVA04G25270, ONIVA04G25310, ONIVA04G25320, ONIVA04G25330, ONIVA04G25360,
ONIVA04G25410, ONIVA04G25440, ONIVA04G25450, ONIVA04G25470, ONIVA04G25520, ONIVA04G25550, ONIVA04G25560, ONIVA04G25590, ONIVA04G25610, ONIVA04G25680, ONIVA04G25690, ONIVA04G25700, ONIVA04G25710, ONIVA04G25780, ONIVA04G25860, ONIVA04G25870, ONIVA04G25910, ONIVA04G25920, ONIVA04G25950, ONIVA04G25960, ONIVA04G25970, ONIVA04G25980, ONIVA04G26000, ONIVA04G26010, ONIVA04G26020,
ONIVA04G26030, ONIVA04G26040, ONIVA04G26060, ONIVA04G26070, ONIVA04G26100, ONIVA04G26120, ONIVA04G26140, ONIVA04G26150, ONIVA04G26160, ONIVA04G26200, ONIVA04G26270, ONIVA04G26300, ONIVA04G26330, ONIVA04G26370, ONIVA04G26380, ONIVA04G26410, ONIVA04G26480, ONIVA04G26490, ONIVA04G26510, ONIVA04G26520, ONIVA04G26530, ONIVA04G26540, ONIVA04G26550, ONIVA04G26600, ONIVA04G26610,
ONIVA04G26680, ONIVA04G26720, ONIVA04G26730, ONIVA04G26790, ONIVA04G26800, ONIVA04G26810, ONIVA04G26820, ONIVA04G26850, ONIVA04G26900, ONIVA04G26930, ONIVA04G26940, ONIVA04G26950, ONIVA04G26960, ONIVA04G26980, ONIVA04G27010, ONIVA04G27050, ONIVA04G27080, ONIVA04G27120, ONIVA04G27320, ONIVA04G27330, ONIVA04G27340, ONIVA04G27350, ONIVA04G27380, ONIVA04G27410, ONIVA04G27420,
ONIVA04G27440, ONIVA04G27460, ONIVA04G27480, ONIVA04G27490, ONIVA04G27510, ONIVA04G27540, ONIVA04G27550, ONIVA04G27560, ONIVA04G27590, ONIVA04G27610, ONIVA04G27630, ONIVA04G27640, ONIVA04G27660, ONIVA04G27690, ONIVA04G27730, ONIVA04G27760, ONIVA04G27780, ONIVA04G27800, ONIVA04G27830, ONIVA04G27840, ONIVA04G27850, ONIVA04G27860, ONIVA04G27870, ONIVA04G27880, ONIVA04G27890,
ONIVA04G27910, ONIVA04G27920, ONIVA04G27950, ONIVA04G27970, ONIVA04G28010, ONIVA04G28020, ONIVA04G28030, ONIVA04G28040, ONIVA04G28050, ONIVA04G28070, ONIVA04G28130, ONIVA04G28170, ONIVA04G28180, ONIVA04G28200, ONIVA04G28210, ONIVA04G28230, ONIVA04G28250, ONIVA04G28270, ONIVA04G28290, ONIVA04G28300, ONIVA04G28320, ONIVA04G28360, ONIVA04G28370, ONIVA04G28440, ONIVA04G28520,
ONIVA04G28530, ONIVA04G28570, ONIVA04G28600, ONIVA04G28640, ONIVA04G28660, ONIVA04G28670, ONIVA04G28700, ONIVA04G28720, ONIVA04G28800, ONIVA04G28810, ONIVA04G28840, ONIVA04G28860, ONIVA04G28900, ONIVA04G28920, ONIVA04G28940, ONIVA04G28950, ONIVA04G29090, ONIVA04G29140, ONIVA04G29150, ONIVA04G29160, ONIVA04G29220, ONIVA04G29250, ONIVA04G29260, ONIVA04G29270, ONIVA04G29290,
ONIVA04G29300, ONIVA04G29350, ONIVA04G29360, ONIVA04G29390, ONIVA04G29400, ONIVA04G29410, ONIVA04G29450, ONIVA04G29470, ONIVA04G29520, ONIVA04G29530, ONIVA04G29540, ONIVA04G29550, ONIVA04G29570, ONIVA04G29580, ONIVA04G29590, ONIVA04G29600, ONIVA04G29610, ONIVA04G29630, ONIVA04G29660, ONIVA04G29770, ONIVA04G29820, ONIVA04G29840, ONIVA04G29880, ONIVA04G29910, ONIVA04G29920,
ONIVA04G29950, ONIVA04G29960, ONIVA04G30000, ONIVA04G30020, ONIVA04G30030, ONIVA04G30050, ONIVA04G30060, ONIVA05G00050, ONIVA05G00060, ONIVA05G00070, ONIVA05G00110, ONIVA05G00120, ONIVA05G00150, ONIVA05G00170, ONIVA05G00190, ONIVA05G00200, ONIVA05G00250, ONIVA05G00260, ONIVA05G00310, ONIVA05G00330, ONIVA05G00350, ONIVA05G00360, ONIVA05G00380, ONIVA05G00420, ONIVA05G00430,
ONIVA05G00490, ONIVA05G00590, ONIVA05G00610, ONIVA05G00620, ONIVA05G00630, ONIVA05G00640, ONIVA05G00650, ONIVA05G00660, ONIVA05G00670, ONIVA05G00680, ONIVA05G00720, ONIVA05G00750, ONIVA05G00770, ONIVA05G00780, ONIVA05G00800, ONIVA05G00830, ONIVA05G00840, ONIVA05G00850, ONIVA05G00890, ONIVA05G00930, ONIVA05G00950, ONIVA05G00980, ONIVA05G00990, ONIVA05G01000, ONIVA05G01030,
ONIVA05G01040, ONIVA05G01080, ONIVA05G01100, ONIVA05G01110, ONIVA05G01120, ONIVA05G01140, ONIVA05G01150, ONIVA05G01180, ONIVA05G01210, ONIVA05G01230, ONIVA05G01240, ONIVA05G01250, ONIVA05G01260, ONIVA05G01280, ONIVA05G01300, ONIVA05G01320, ONIVA05G01330, ONIVA05G01360, ONIVA05G01370, ONIVA05G01380, ONIVA05G01390, ONIVA05G01430, ONIVA05G01440, ONIVA05G01460, ONIVA05G01480,
ONIVA05G01550, ONIVA05G01580, ONIVA05G01590, ONIVA05G01600, ONIVA05G01630, ONIVA05G01640, ONIVA05G01660, ONIVA05G01670, ONIVA05G01680, ONIVA05G01690, ONIVA05G01730, ONIVA05G01750, ONIVA05G01760, ONIVA05G01770, ONIVA05G01790, ONIVA05G01800, ONIVA05G01840, ONIVA05G01850, ONIVA05G01880, ONIVA05G01890, ONIVA05G01920, ONIVA05G01940, ONIVA05G01970, ONIVA05G01980, ONIVA05G01990,
ONIVA05G02010, ONIVA05G02030, ONIVA05G02050, ONIVA05G02060, ONIVA05G02090, ONIVA05G02120, ONIVA05G02140, ONIVA05G02170, ONIVA05G02190, ONIVA05G02220, ONIVA05G02230, ONIVA05G02290, ONIVA05G02300, ONIVA05G02310, ONIVA05G02370, ONIVA05G02440, ONIVA05G02480, ONIVA05G02530, ONIVA05G02550, ONIVA05G02570, ONIVA05G02600, ONIVA05G02620, ONIVA05G02630, ONIVA05G02700, ONIVA05G02720,
ONIVA05G02740, ONIVA05G02750, ONIVA05G02800, ONIVA05G02820, ONIVA05G02830, ONIVA05G02850, ONIVA05G02860, ONIVA05G02880, ONIVA05G02890, ONIVA05G02900, ONIVA05G02910, ONIVA05G02920, ONIVA05G02930, ONIVA05G02950, ONIVA05G02960, ONIVA05G02970, ONIVA05G02990, ONIVA05G03010, ONIVA05G03020, ONIVA05G03040, ONIVA05G03090, ONIVA05G03110, ONIVA05G03160, ONIVA05G03170, ONIVA05G03180,
ONIVA05G03200, ONIVA05G03220, ONIVA05G03230, ONIVA05G03240, ONIVA05G03280, ONIVA05G03330, ONIVA05G03350, ONIVA05G03360, ONIVA05G03370, ONIVA05G03390, ONIVA05G03410, ONIVA05G03420, ONIVA05G03430, ONIVA05G03440, ONIVA05G03450, ONIVA05G03460, ONIVA05G03470, ONIVA05G03480, ONIVA05G03500, ONIVA05G03510, ONIVA05G03550, ONIVA05G03570, ONIVA05G03600, ONIVA05G03620, ONIVA05G03630,
ONIVA05G03640, ONIVA05G03660, ONIVA05G03680, ONIVA05G03720, ONIVA05G03750, ONIVA05G03800, ONIVA05G03820, ONIVA05G03850, ONIVA05G03890, ONIVA05G03900, ONIVA05G03920, ONIVA05G03930, ONIVA05G03950, ONIVA05G03960, ONIVA05G03970, ONIVA05G03980, ONIVA05G04000, ONIVA05G04030, ONIVA05G04050, ONIVA05G04060, ONIVA05G04120, ONIVA05G04140, ONIVA05G04150, ONIVA05G04160, ONIVA05G04170,
ONIVA05G04190, ONIVA05G04210, ONIVA05G04250, ONIVA05G04270, ONIVA05G04280, ONIVA05G04300, ONIVA05G04320, ONIVA05G04330, ONIVA05G04340, ONIVA05G04370, ONIVA05G04380, ONIVA05G04390, ONIVA05G04400, ONIVA05G04410, ONIVA05G04430, ONIVA05G04440, ONIVA05G04450, ONIVA05G04510, ONIVA05G04570, ONIVA05G04630, ONIVA05G04640, ONIVA05G04660, ONIVA05G04710, ONIVA05G04730, ONIVA05G04740,
ONIVA05G04750, ONIVA05G04760, ONIVA05G04770, ONIVA05G04780, ONIVA05G04870, ONIVA05G04920, ONIVA05G04930, ONIVA05G04940, ONIVA05G04980, ONIVA05G05080, ONIVA05G05090, ONIVA05G05140, ONIVA05G05160, ONIVA05G05190, ONIVA05G05200, ONIVA05G05220, ONIVA05G05250, ONIVA05G05270, ONIVA05G05280, ONIVA05G05290, ONIVA05G05380, ONIVA05G05410, ONIVA05G05430, ONIVA05G05450, ONIVA05G05460,
ONIVA05G05470, ONIVA05G05480, ONIVA05G05500, ONIVA05G05510, ONIVA05G05530, ONIVA05G05550, ONIVA05G05560, ONIVA05G05580, ONIVA05G05590, ONIVA05G05620, ONIVA05G05690, ONIVA05G05730, ONIVA05G05760, ONIVA05G05770, ONIVA05G05790, ONIVA05G05800, ONIVA05G05810, ONIVA05G05830, ONIVA05G05840, ONIVA05G05860, ONIVA05G05870, ONIVA05G05880, ONIVA05G05910, ONIVA05G05950, ONIVA05G05960,
ONIVA05G05970, ONIVA05G06010, ONIVA05G06040, ONIVA05G06050, ONIVA05G06070, ONIVA05G06090, ONIVA05G06130, ONIVA05G06160, ONIVA05G06170, ONIVA05G06180, ONIVA05G06190, ONIVA05G06230, ONIVA05G06240, ONIVA05G06250, ONIVA05G06270, ONIVA05G06310, ONIVA05G06340, ONIVA05G06380, ONIVA05G06430, ONIVA05G06440, ONIVA05G06450, ONIVA05G06460, ONIVA05G06480, ONIVA05G06490, ONIVA05G06500,
ONIVA05G06510, ONIVA05G06540, ONIVA05G06550, ONIVA05G06580, ONIVA05G06610, ONIVA05G06650, ONIVA05G06670, ONIVA05G06690, ONIVA05G06700, ONIVA05G06720, ONIVA05G06740, ONIVA05G06770, ONIVA05G06800, ONIVA05G06850, ONIVA05G06870, ONIVA05G06910, ONIVA05G06920, ONIVA05G06950, ONIVA05G06960, ONIVA05G06970, ONIVA05G07030, ONIVA05G07040, ONIVA05G07080, ONIVA05G07090, ONIVA05G07120,
ONIVA05G07130, ONIVA05G07140, ONIVA05G07160, ONIVA05G07170, ONIVA05G07180, ONIVA05G07190, ONIVA05G07200, ONIVA05G07220, ONIVA05G07240, ONIVA05G07250, ONIVA05G07260, ONIVA05G07300, ONIVA05G07330, ONIVA05G07340, ONIVA05G07350, ONIVA05G07360, ONIVA05G07400, ONIVA05G07420, ONIVA05G07460, ONIVA05G07520, ONIVA05G07610, ONIVA05G07620, ONIVA05G07640, ONIVA05G07650, ONIVA05G07670,
ONIVA05G07700, ONIVA05G07710, ONIVA05G07730, ONIVA05G07780, ONIVA05G07790, ONIVA05G07820, ONIVA05G07830, ONIVA05G07840, ONIVA05G07850, ONIVA05G07860, ONIVA05G07870, ONIVA05G07910, ONIVA05G07930, ONIVA05G07960, ONIVA05G08000, ONIVA05G08020, ONIVA05G08040, ONIVA05G08050, ONIVA05G08080, ONIVA05G08110, ONIVA05G08120, ONIVA05G08130, ONIVA05G08150, ONIVA05G08160, ONIVA05G08170,
ONIVA05G08190, ONIVA05G08200, ONIVA05G08220, ONIVA05G08230, ONIVA05G08240, ONIVA05G08260, ONIVA05G08270, ONIVA05G08300, ONIVA05G08320, ONIVA05G08340, ONIVA05G08350, ONIVA05G08370, ONIVA05G08390, ONIVA05G08400, ONIVA05G08410, ONIVA05G08420, ONIVA05G08440, ONIVA05G08460, ONIVA05G08480, ONIVA05G08520, ONIVA05G08560, ONIVA05G08600, ONIVA05G08620, ONIVA05G08630, ONIVA05G08640,
ONIVA05G08730, ONIVA05G08740, ONIVA05G08770, ONIVA05G08800, ONIVA05G08840, ONIVA05G08860, ONIVA05G08880, ONIVA05G08890, ONIVA05G08900, ONIVA05G08910, ONIVA05G08920, ONIVA05G08960, ONIVA05G08980, ONIVA05G09030, ONIVA05G09060, ONIVA05G09070, ONIVA05G09080, ONIVA05G09110, ONIVA05G09120, ONIVA05G09140, ONIVA05G09150, ONIVA05G09170, ONIVA05G09200, ONIVA05G09240, ONIVA05G09250,
ONIVA05G09310, ONIVA05G09320, ONIVA05G09330, ONIVA05G09370, ONIVA05G09410, ONIVA05G09420, ONIVA05G09430, ONIVA05G09450, ONIVA05G09510, ONIVA05G09520, ONIVA05G09560, ONIVA05G09600, ONIVA05G09610, ONIVA05G09630, ONIVA05G09660, ONIVA05G09670, ONIVA05G09720, ONIVA05G09750, ONIVA05G09780, ONIVA05G09800, ONIVA05G09830, ONIVA05G09840, ONIVA05G09870, ONIVA05G09880, ONIVA05G09900,
ONIVA05G09970, ONIVA05G10030, ONIVA05G10080, ONIVA05G10090, ONIVA05G10120, ONIVA05G10150, ONIVA05G10170, ONIVA05G10200, ONIVA05G10300, ONIVA05G10320, ONIVA05G10350, ONIVA05G10380, ONIVA05G10440, ONIVA05G10450, ONIVA05G10520, ONIVA05G10530, ONIVA05G10550, ONIVA05G10580, ONIVA05G10600, ONIVA05G10640, ONIVA05G10710, ONIVA05G10720, ONIVA05G10740, ONIVA05G10780, ONIVA05G10790,
ONIVA05G10820, ONIVA05G10860, ONIVA05G10920, ONIVA05G10940, ONIVA05G10950, ONIVA05G10980, ONIVA05G10990, ONIVA05G11000, ONIVA05G11010, ONIVA05G11040, ONIVA05G11050, ONIVA05G11080, ONIVA05G11110, ONIVA05G11150, ONIVA05G11180, ONIVA05G11190, ONIVA05G11200, ONIVA05G11290, ONIVA05G11310, ONIVA05G11320, ONIVA05G11330, ONIVA05G11350, ONIVA05G11440, ONIVA05G11470, ONIVA05G11480,
ONIVA05G11500, ONIVA05G11530, ONIVA05G11550, ONIVA05G11580, ONIVA05G11630, ONIVA05G11650, ONIVA05G11670, ONIVA05G11680, ONIVA05G11700, ONIVA05G11730, ONIVA05G11790, ONIVA05G11800, ONIVA05G11830, ONIVA05G11850, ONIVA05G11880, ONIVA05G11890, ONIVA05G11900, ONIVA05G11910, ONIVA05G11930, ONIVA05G11940, ONIVA05G11950, ONIVA05G11980, ONIVA05G11990, ONIVA05G12040, ONIVA05G12050,
ONIVA05G12070, ONIVA05G12110, ONIVA05G12170, ONIVA05G12180, ONIVA05G12200, ONIVA05G12220, ONIVA05G12260, ONIVA05G12270, ONIVA05G12290, ONIVA05G12310, ONIVA05G12320, ONIVA05G12370, ONIVA05G12380, ONIVA05G12410, ONIVA05G12420, ONIVA05G12430, ONIVA05G12500, ONIVA05G12510, ONIVA05G12520, ONIVA05G12540, ONIVA05G12600, ONIVA05G12610, ONIVA05G12640, ONIVA05G12650, ONIVA05G12660,
ONIVA05G12670, ONIVA05G12680, ONIVA05G12720, ONIVA05G12770, ONIVA05G12780, ONIVA05G12790, ONIVA05G12800, ONIVA05G12840, ONIVA05G12940, ONIVA05G12970, ONIVA05G13000, ONIVA05G13060, ONIVA05G13070, ONIVA05G13080, ONIVA05G13090, ONIVA05G13110, ONIVA05G13140, ONIVA05G13160, ONIVA05G13170, ONIVA05G13190, ONIVA05G13220, ONIVA05G13230, ONIVA05G13240, ONIVA05G13260, ONIVA05G13280,
ONIVA05G13320, ONIVA05G13330, ONIVA05G13390, ONIVA05G13410, ONIVA05G13440, ONIVA05G13470, ONIVA05G13490, ONIVA05G13500, ONIVA05G13520, ONIVA05G13530, ONIVA05G13550, ONIVA05G13560, ONIVA05G13570, ONIVA05G13590, ONIVA05G13620, ONIVA05G13630, ONIVA05G13650, ONIVA05G13680, ONIVA05G13690, ONIVA05G13720, ONIVA05G13730, ONIVA05G13740, ONIVA05G13750, ONIVA05G13760, ONIVA05G13790,
ONIVA05G13850, ONIVA05G13860, ONIVA05G13870, ONIVA05G13880, ONIVA05G13900, ONIVA05G13920, ONIVA05G13930, ONIVA05G13950, ONIVA05G13970, ONIVA05G13990, ONIVA05G14010, ONIVA05G14020, ONIVA05G14030, ONIVA05G14040, ONIVA05G14110, ONIVA05G14130, ONIVA05G14150, ONIVA05G14170, ONIVA05G14200, ONIVA05G14210, ONIVA05G14240, ONIVA05G14260, ONIVA05G14290, ONIVA05G14300, ONIVA05G14330,
ONIVA05G14350, ONIVA05G14370, ONIVA05G14470, ONIVA05G14510, ONIVA05G14560, ONIVA05G14580, ONIVA05G14590, ONIVA05G14620, ONIVA05G14630, ONIVA05G14650, ONIVA05G14660, ONIVA05G14670, ONIVA05G14690, ONIVA05G14740, ONIVA05G14750, ONIVA05G14780, ONIVA05G14800, ONIVA05G14810, ONIVA05G14820, ONIVA05G14830, ONIVA05G14840, ONIVA05G14860, ONIVA05G14910, ONIVA05G14940, ONIVA05G14960,
ONIVA05G14980, ONIVA05G14990, ONIVA05G15000, ONIVA05G15020, ONIVA05G15030, ONIVA05G15090, ONIVA05G15100, ONIVA05G15130, ONIVA05G15140, ONIVA05G15190, ONIVA05G15230, ONIVA05G15240, ONIVA05G15250, ONIVA05G15260, ONIVA05G15270, ONIVA05G15300, ONIVA05G15310, ONIVA05G15410, ONIVA05G15460, ONIVA05G15480, ONIVA05G15510, ONIVA05G15520, ONIVA05G15560, ONIVA05G15570, ONIVA05G15580,
ONIVA05G15610, ONIVA05G15640, ONIVA05G15660, ONIVA05G15690, ONIVA05G15700, ONIVA05G15740, ONIVA05G15770, ONIVA05G15780, ONIVA05G15810, ONIVA05G15820, ONIVA05G15830, ONIVA05G15840, ONIVA05G15870, ONIVA05G15920, ONIVA05G16010, ONIVA05G16030, ONIVA05G16050, ONIVA05G16060, ONIVA05G16080, ONIVA05G16110, ONIVA05G16130, ONIVA05G16140, ONIVA05G16170, ONIVA05G16180, ONIVA05G16210,
ONIVA05G16270, ONIVA05G16300, ONIVA05G16370, ONIVA05G16390, ONIVA05G16450, ONIVA05G16460, ONIVA05G16470, ONIVA05G16480, ONIVA05G16490, ONIVA05G16510, ONIVA05G16520, ONIVA05G16560, ONIVA05G16580, ONIVA05G16600, ONIVA05G16620, ONIVA05G16630, ONIVA05G16640, ONIVA05G16660, ONIVA05G16670, ONIVA05G16680, ONIVA05G16690, ONIVA05G16700, ONIVA05G16710, ONIVA05G16750, ONIVA05G16760,
ONIVA05G16780, ONIVA05G16800, ONIVA05G16810, ONIVA05G16860, ONIVA05G16900, ONIVA05G16910, ONIVA05G16920, ONIVA05G16960, ONIVA05G16970, ONIVA05G16980, ONIVA05G17000, ONIVA05G17010, ONIVA05G17020, ONIVA05G17050, ONIVA05G17060, ONIVA05G17070, ONIVA05G17080, ONIVA05G17090, ONIVA05G17110, ONIVA05G17140, ONIVA05G17150, ONIVA05G17160, ONIVA05G17170, ONIVA05G17190, ONIVA05G17200
